Photosynthesis > photophosphorylation > photosystem II > assembly > HCF244-OHP assembly factor complex > component OHP2
Marchantia polymorpha, MapMan bin assignment (PLAZA 5.0)

Identifier: 1.1.1.3.7.3
Parent bin: Photosynthesis > photophosphorylation > photosystem II > assembly > HCF244-OHP assembly factor complex

Genes assigned to this bin (1):
- Mapoly0065s0010
